Toll-like receptor signaling pathway - Nasonia vitripennis (jewel wasp)
KEGG pathway nvi04620
Organism: Nasonia vitripennis (jewel wasp) (Eukaryotes > Animals > Insects > Hymenoptera)
The steps and any description are KEGG's general ones. This genome's genes are matched to them by orthology.
Class: Organismal Systems > Immune system

[Interactions and regulation (reference wiring, genes placed by orthology)]
  Mtl/Rac1/100301486 [RAC1] activates Pi3K92E/Pi3K21B.
  Pi3K92E/Pi3K21B indirectly activates Akt.
  Akt indirectly activates Rel.
  Myd88 activates Fadd and the complex of 100115010 [IRAK1]/100116695 [IRAK1] + tub.
  Fadd activates Dredd.
  100117009 [MAP3K7IP1] binds Tab2 and 100120628 [MAP3K7].
  100120628 [MAP3K7] activates IKKbeta, lic and 100119456 [MAP2K4]/100121060 [MAP2K7] by phosphorylation.
  IKKbeta phosphorylates cact/100119213 [NFKBIA].
  cact/100119213 [NFKBIA] inhibits Rel.
  100119456 [MAP2K4]/100121060 [MAP2K7] phosphorylates bsk.
  bsk phosphorylates Jra.
  lic phosphorylates p38b.
  p38b activates Jra.
  IKKbeta activates Rel.
  Dsor1 phosphorylates rl.
  rl activates Jra.
  Myd88 activates 100115010 [IRAK1]/100116695 [IRAK1].
  tub activates 100115010 [IRAK1]/100116695 [IRAK1] by phosphorylation.

[Genes]
  Mtl (100115463): ras-related C3 botulinum toxin substrate 1 [K04392]
  Rac1 (100124157): ras-related protein Rac1 [K04392]
  100301486: rho-like [K04392]
  Pi3K92E (100115810): phosphatidylinositol 4,5-bisphosphate 3-kinase catalytic subunit delta isoform [K00922; EC 2.7.1.153]
  Pi3K21B (100122747): phosphatidylinositol 3-kinase regulatory subunit alpha isoform X2 [K02649]
  Akt (100122383): RAC-alpha serine/threonine-protein kinase [K04456; EC 2.7.11.1]
  100115445: toll-interacting protein-like [K05402]
  Myd88 (100118553): myeloid differentiation primary response protein MyD88-A [K04729]
  Fadd (103315410): uncharacterized protein LOC103315410 isoform X1 [K02373]
  Dredd (100680000): caspase-8 [K04398; EC 3.4.22.61]
  tub (100122761): uncharacterized protein LOC100122761 [K04733; EC 2.7.11.1]
  100115010: pelle-like serine/threonine-protein kinase pik-1 [K04730; EC 2.7.11.1]
  100116695: pelle-like serine/threonine-protein kinase pik-1 [K04730; EC 2.7.11.1]
  100117009: TGF-beta-activated kinase 1 and MAP3K7-binding protein 1 [K04403]
  Tab2 (100678005): TGF-beta-activated kinase 1 and MAP3K7-binding protein 3 isoform X1 [K04404]
  100120628: mitogen-activated protein kinase kinase kinase 7 [K04427; EC 2.7.11.25]
  IKKbeta (100116284): inhibitor of nuclear factor kappa-B kinase subunit beta [K07209; EC 2.7.11.10]
  100119213: NF-kappa-B inhibitor cactus [K04734]
  cact (100119352): NF-kappa-B inhibitor cactus [K04734]
  Rel (100118169): nuclear factor NF-kappa-B p100 subunit isoform X2 [K02580]
  Dsor1 (103318128): dual specificity mitogen-activated protein kinase kinase dSOR1 isoform X2 [K04368; EC 2.7.12.2]
  rl (100122312): mitogen-activated protein kinase 1 isoform X1 [K04371; EC 2.7.11.24]
  lic (100120952): dual specificity mitogen-activated protein kinase kinase 3 [K04432; EC 2.7.12.2]
  100119456: dual specificity mitogen-activated protein kinase kinase 4 [K04430; EC 2.7.12.2]
  100121060: dual specificity mitogen-activated protein kinase kinase 7 isoform X1 [K04431; EC 2.7.12.2]
  p38b (100114440): p38 map kinase [K04441; EC 2.7.11.24]
  bsk (100121916): stress-activated protein kinase JNK isoform X1 [K04440; EC 2.7.11.24]
  Jra (100123087): transcription factor AP-1 [K04448]
  IKKepsilon (100122336): inhibitor of nuclear factor kappa-B kinase subunit epsilon [K05410; EC 2.7.11.10]
